Dimethylallyl diphosphate biosynthesis in Hymenobacter crusticola

Class: Isoprenoid biosynthesis. Proteins placed by automatic annotation (unreviewed entries).

Sub-pathway: dimethylallyl diphosphate from (2E)-4-hydroxy-3-methylbutenyl diphosphate
Step 1 of 1: 4-hydroxy-3-methylbut-2-enyl diphosphate reductase (EC 1.17.7.4). Genes: ispH (BXP70_14435, A0A243WBP3)
  isopentenyl diphosphate + 2 oxidized [2Fe-2S]-[ferredoxin] + H2O = (2E)-4-hydroxy-3-methylbut-2-enyl diphosphate + 2 reduced [2Fe-2S]-[ferredoxin] + 2 H(+) [RHEA:24488]
  dimethylallyl diphosphate + 2 oxidized [2Fe-2S]-[ferredoxin] + H2O = (2E)-4-hydroxy-3-methylbut-2-enyl diphosphate + 2 reduced [2Fe-2S]-[ferredoxin] + 2 H(+) [RHEA:24825]
Step 1 of 1: 4-hydroxy-3-methylbut-2-enyl diphosphate reductase (EC 1.17.7.4). Genes: ispH (BXP70_17915, A0A243WCG3)
  dimethylallyl diphosphate + 2 oxidized [2Fe-2S]-[ferredoxin] + H2O = (2E)-4-hydroxy-3-methylbut-2-enyl diphosphate + 2 reduced [2Fe-2S]-[ferredoxin] + 2 H(+) [RHEA:24825]
  isopentenyl diphosphate + 2 oxidized [2Fe-2S]-[ferredoxin] + H2O = (2E)-4-hydroxy-3-methylbut-2-enyl diphosphate + 2 reduced [2Fe-2S]-[ferredoxin] + 2 H(+) [RHEA:24488]
